Organism: Caulochytrium protostelioides. Proteins placed by automatic annotation (unreviewed entries).

Sub-pathway: protein N(6)-(lipoyl)lysine from octanoyl-[acyl-carrier-protein]
Step 2 of 2: lipoyl synthase (EC 2.8.1.8). Genes: CXG81DRAFT_9695 (A0A4P9XDV4)
  [[Fe-S] cluster scaffold protein carrying a second [4Fe-4S](2+) cluster] + N(6)-octanoyl-L-lysyl-[protein] + 2 oxidized [2Fe-2S]-[ferredoxin] + 2 S-adenosyl-L-methionine + 4 H(+) = [[Fe-S] cluster scaffold protein] + N(6)-[(R)-dihydrolipoyl]-L-lysyl-[protein] + 4 Fe(3+) + 2 hydrogen sulfide + 2 5'-deoxyadenosine + 2 L-methionine + 2 reduced [2Fe-2S]-[ferredoxin] [RHEA:16585]

Not placed at a step:
Other members. Genes: CXG81DRAFT_8829 (A0A4P9XEL2)

Pathway: protein lipoylation via endogenous pathway (protein modification) in Caulochytrium protostelioides.
